A KEGG organism pathway
Organism: Nicotiana tabacum (common tobacco) (Eukaryotes > Plants > Eudicots > Nightshade family)
Derived from the reference map by orthology, which does not show that the pathway is active here.

## Reaction sequence 1
1. Propanoyl-CoA <=> Propenoyl-CoA. Propanoyl-CoA + Oxygen <=> Propenoyl-CoA + Hydrogen peroxide (R12356, EC 1.3.3.6). Catalysed by acyl-CoA oxidase: 107762894, 107770800, 107771125, 107783887, 107785996, 107793343, 107803334, Acx1B (107812035), 107813755, 107827551, 107829481, 107830022.
2. Propenoyl-CoA <=> 3-Hydroxypropionyl-CoA. 3-Hydroxypropionyl-CoA <=> Propenoyl-CoA + H2O (R03045, EC 4.2.1.17). Catalysed by enoyl-CoA hydratase: 107802869, 107823313.
3. 3-Hydroxypropionyl-CoA => 3-Hydroxypropanoate. 3-Hydroxypropanoate + CoA <=> 3-Hydroxypropionyl-CoA + H2O (R03158, EC 3.1.2.4). Catalysed by 3-hydroxyisobutyryl-CoA hydrolase: 107771448, 107776974, 107777109, 107781877, 107782325, 107791844, 107792681, 107801930, 107802972, 107804619, 107809419, 107810235, 107812649, 107812654, 107814728, 107823336, 107824450, 107828549.
4. 3-Hydroxypropanoate <=> 3-Oxopropanoate. 3-Hydroxypropanoate + NAD+ <=> 3-Oxopropanoate + NADH + H+ (R01608, EC 1.1.1.59). Catalysed by 3-hydroxyisobutyrate/3-hydroxypropionate dehydrogenase: 107778120, 107813802.
5. 3-Oxopropanoate => Acetyl-CoA. 3-Oxopropanoate + CoA + NAD+ <=> Acetyl-CoA + CO2 + NADH + H+ (R00705, EC 1.2.1.18, 1.2.1.27). Catalysed by malonate-semialdehyde dehydrogenase (acetylating) / methylmalonate-semialdehyde dehydrogenase: 107791370, 107791373, 107799297, 107829225. Alternatively: 3-Oxopropanoate + CoA + NADP+ <=> Acetyl-CoA + CO2 + NADPH + H+ (R00706, EC 1.2.1.18). Catalysed by malonate-semialdehyde dehydrogenase (acetylating) / methylmalonate-semialdehyde dehydrogenase: 107791370, 107791373, 107799297, 107829225.

## Further reactions
(2S,3R)-3-Hydroxybutane-1,2,3-tricarboxylate <=> Succinate. (2S,3R)-3-Hydroxybutane-1,2,3-tricarboxylate <=> Pyruvate + Succinate (R00409, EC 4.1.3.30). Catalysed by isocitrate/methylisocitrate lyase: 107762182, 107818961, 107828227, 107829652.
Propanoyl-CoA <=> Propionyladenylate. Propionyladenylate + CoA <=> AMP + Propanoyl-CoA (R00926, EC 6.2.1.1). Catalysed by acetyl-CoA synthetase: 107763835, 107773513, 107818723, 107826681.
Propionyladenylate <=> Propanoate. ATP + Propanoate <=> Diphosphate + Propionyladenylate (R01354, EC 6.2.1.1). Catalysed by acetyl-CoA synthetase: 107763835, 107773513, 107818723, 107826681.
Thiamin diphosphate + 2-Oxobutanoate => 2-(alpha-Hydroxypropyl)thiamine diphosphate. 2-Oxobutanoate + Thiamin diphosphate <=> 2-(alpha-Hydroxypropyl)thiamine diphosphate + CO2 (R10996, EC 1.2.4.4). Catalysed by 2-oxoisovalerate dehydrogenase E1 component subunit alpha: 107768963, 107769784, 107771953, 107786009, 107793791, 107805669, 107818320, 107819511; 2-oxoisovalerate dehydrogenase E1 component subunit beta: 107765383, 107799279, 107826062.
2-(alpha-Hydroxypropyl)thiamine diphosphate + Enzyme N6-(lipoyl)lysine <=> Enzyme N6-(S-propyldihydrolipoyl)lysine + Thiamin diphosphate (R10997, EC 1.2.4.4). Catalysed by 2-oxoisovalerate dehydrogenase E1 component subunit alpha: 107768963, 107769784, 107771953, 107786009, 107793791, 107805669, 107818320, 107819511; 2-oxoisovalerate dehydrogenase E1 component subunit beta: 107765383, 107799279, 107826062.
Enzyme N6-(S-propyldihydrolipoyl)lysine => Enzyme N6-(dihydrolipoyl)lysine + Propanoyl-CoA. Propanoyl-CoA + Enzyme N6-(dihydrolipoyl)lysine <=> CoA + Enzyme N6-(S-propyldihydrolipoyl)lysine (R10998, EC 2.3.1.168). Catalysed by 2-oxoisovalerate dehydrogenase E2 component (dihydrolipoyl transacylase): 107783079, 107820956.
Enzyme N6-(dihydrolipoyl)lysine => Enzyme N6-(lipoyl)lysine. Enzyme N6-(dihydrolipoyl)lysine + NAD+ <=> Enzyme N6-(lipoyl)lysine + NADH + H+ (R07618, EC 1.8.1.4). Catalysed by dihydrolipoyl dehydrogenase: 107782283, 107783795, 107794842, 107802918, 107803150, 107813704, 107816379, 107821052, 107822944, 107823550.
Acetyl-CoA => Malonyl-CoA. ATP + Acetyl-CoA + HCO3- <=> ADP + Orthophosphate + Malonyl-CoA (R00742, EC 6.4.1.2). Catalysed by acetyl-CoA carboxylase, biotin carboxylase subunit: ACC (107802092), 107826689; acetyl-CoA carboxylase carboxyl transferase subunit alpha: 107784825, 107785788, 107789406, 107826042; acetyl-CoA carboxylase carboxyl transferase subunit beta: accD (800510); acetyl-CoA carboxylase biotin carboxyl carrier protein: 107765648, 107788710, 107799007, 107802076, 107808419, 107824113; acetyl-CoA carboxylase / biotin carboxylase 1: 107789614, 107793469.
Malonyl-CoA => Acetyl-CoA. Malonyl-CoA <=> Acetyl-CoA + CO2 (R00233, EC 4.1.1.9). Catalysed by malonyl-CoA decarboxylase: 107806620, 107825941.
(S)-Methylmalonate semialdehyde => Propanoyl-CoA. (S)-Methylmalonate semialdehyde + CoA + NAD+ <=> Propanoyl-CoA + CO2 + NADH + H+ (R00935, EC 1.2.1.27). Catalysed by malonate-semialdehyde dehydrogenase (acetylating) / methylmalonate-semialdehyde dehydrogenase: 107791370, 107791373, 107799297, 107829225.
Succinate <=> Succinyl-CoA. GTP + Succinate + CoA <=> GDP + Orthophosphate + Succinyl-CoA (R00432, EC 6.2.1.4). Catalysed by succinyl-CoA synthetase alpha subunit: 107783576, 107791622, 107830273; succinyl-CoA synthetase beta subunit: 107768302, 107820527, 107826036, 107827369.
2-Hydroxybutanoic acid <=> 2-Oxobutanoate. 2-Hydroxybutanoic acid + NAD+ <=> 2-Oxobutanoate + NADH + H+ (R01000, EC 1.1.1.27). Catalysed by L-lactate dehydrogenase: 107764593, 107777573, 107780728, 107803141, 107806030.

This pathway is Propanoate metabolism - Nicotiana tabacum (common tobacco).
KEGG pathway nta00640
Class: Metabolism > Carbohydrate metabolism
